Lipid A biosynthesis in Desulfohalobium retbaense DSM 5692

Genome GCF_000024325.1 (Thermodesulfobacteriota); 9 of 9 orthologous groups present.

- LpxA, Acyl-[acyl carrier protein]--UDP-N-acetylglucosamine O-acyltransferase (COG1043; EC 2.3.1.129): DRET_RS11145 (WP_015752652.1, 266 aa)
  a (3R)-hydroxyacyl-[ACP] + UDP-N-acetyl-alpha-D-glucosamine = a UDP-3-O-[(3R)-3-hydroxyacyl]-N-acetyl-alpha-D-glucosamine + holo-[ACP]
- LpxC, UDP-3-O-acyl-N-acetylglucosamine deacetylase (COG0774; EC 3.5.1.108): DRET_RS10405 (WP_015752506.1, 306 aa)
  a UDP-3-O-[(3R)-3-hydroxyacyl]-N-acetyl-alpha-D-glucosamine + H2O = a UDP-3-O-[(3R)-3-hydroxyacyl]-alpha-D-glucosamine + acetate
- LpxD, UDP-3-O-[3-hydroxymyristoyl] glucosamine N-acyltransferase (COG1044; EC 2.3.1.191): DRET_RS11155 (WP_015752654.1, 346 aa)
  a UDP-3-O-[(3R)-3-hydroxyacyl]-alpha-D-glucosamine + a (3R)-hydroxyacyl-[ACP] = a UDP-2-N,3-O-bis[(3R)-3-hydroxyacyl]-alpha-D-glucosamine + holo-[ACP] + H(+)
- LpxB, Lipid A disaccharide synthetase (COG0763; EC 2.4.1.182): DRET_RS02425 (WP_015750943.1, 381 aa)
  a lipid X + a UDP-2-N,3-O-bis[(3R)-3-hydroxyacyl]-alpha-D-glucosamine = a lipid A disaccharide + UDP + H(+)
- LpxK, Tetraacyldisaccharide-1-P 4'-kinase (Lipid A 4'-kinase) (COG1663; EC 2.7.1.130): DRET_RS10685 (WP_015752560.1, 353 aa)
  a lipid A disaccharide + ATP = a lipid IVA + ADP + H(+)
- KdsA, 3-deoxy-D-manno-octulosonic acid (KDO) 8-phosphate synthase (COG2877; EC 2.5.1.55): DRET_RS07985 (WP_015752033.1, 271 aa)
  D-arabinose 5-phosphate + phosphoenolpyruvate + H2O = 3-deoxy-alpha-D-manno-2-octulosonate-8-phosphate + phosphate
- KdsB, CMP-2-keto-3-deoxyoctulosonic acid synthetase (COG1212; EC 2.7.7.38): DRET_RS05375 (WP_041282335.1, 246 aa)
  3-deoxy-alpha-D-manno-oct-2-ulosonate + CTP = CMP-3-deoxy-beta-D-manno-octulosonate + diphosphate
- KdtA, 3-deoxy-D-manno-octulosonic-acid transferase (COG1519; EC 2.4.99.12;EC 2.4.99.13): DRET_RS05380 (WP_015751512.1, 429 aa)
  a lipid IVA + CMP-3-deoxy-beta-D-manno-octulosonate = an alpha-Kdo-(2->6)-lipid IVA + CMP + H(+); an alpha-Kdo-(2->6)-lipid IVA + CMP-3-deoxy-beta-D-manno-octulosonate = an alpha-Kdo-(2->4)-alpha-Kdo-(2->6)-lipid IVA + CMP + H(+)
- LpxP, Palmitoleoyl-ACP: Kdo2-lipid-IV acyltransferase (COG1560; EC 2.3.1.242): DRET_RS04080 (WP_015751258.1, 294 aa)
  (9Z)-hexadecenoyl-[ACP] + alpha-Kdo-(2->4)-alpha-Kdo-(2->6)-lipid IVA (E. coli) = (9Z)-hexadecenoyl-(Kdo)2-lipid IVA (E. coli) + holo-[ACP]
